Delta(24)-sterol reductase (24-dehydrocholesterol reductase, DHCR24, UniProt A6QR14)

Organism: Bos taurus

Reactions catalysed:
Lanosterol + NADPH <=> 24,25-Dihydrolanosterol + NADP
4,4-Dimethyl-5a-cholesta-8,24-dien-3-b-ol + NADPH => 4,4-Dimethyl-5a-cholesta-8-en-3b-ol + NADP
Zymosterol intermediate 2 + NADPH => 5a-Cholest-8-en-3b-ol + NADP
5a-Cholesta-7,24-dien-3b-ol + NADPH <=> Lathosterol + NADP
7-Dehydrodesmosterol + NADPH <=> 7-Dehydrocholesterol + NADP
Desmosterol + NADPH <=> Cholesterol + NADP